glysoja_024453 targets
Glycine soja, PlantRegMap

Method: promoter motif matches that lie in conserved elements or pass the FunTFBS conservation filter

Targets with a functional binding site (FunTFBS) (30):
glysoja_005840, glysoja_010597, glysoja_039501, glysoja_000430, glysoja_022712, glysoja_021080, glysoja_033781, glysoja_000438, glysoja_014047, glysoja_030110, glysoja_033919, glysoja_032266, glysoja_027214, glysoja_000806, glysoja_014099, glysoja_025645, glysoja_048902, glysoja_029061, glysoja_010510, glysoja_007918, glysoja_014108, glysoja_027598, glysoja_037611, glysoja_041937, glysoja_029857,
glysoja_024899, glysoja_023946, glysoja_030087, glysoja_006136, glysoja_004279

Targets with a motif in a conserved element (122):
glysoja_000325, glysoja_000933, glysoja_001232, glysoja_001258, glysoja_002017, glysoja_002119, glysoja_002359, glysoja_002646, glysoja_002940, glysoja_003014, glysoja_003039, glysoja_003131, glysoja_003160, glysoja_003259, glysoja_003485, glysoja_003690, glysoja_003744, glysoja_004997, glysoja_005036, glysoja_005055, glysoja_005596, glysoja_005844, glysoja_006345, glysoja_007574, glysoja_007624,
glysoja_007625, glysoja_007974, glysoja_008294, glysoja_009125, glysoja_010076, glysoja_010528, glysoja_010910, glysoja_012338, glysoja_012583, glysoja_012784, glysoja_012785, glysoja_013425, glysoja_013526, glysoja_013654, glysoja_013655, glysoja_014101, glysoja_014545, glysoja_014546, glysoja_015499, glysoja_016106, glysoja_016354, glysoja_016391, glysoja_016876, glysoja_017062, glysoja_017323,
glysoja_017485, glysoja_017771, glysoja_018011, glysoja_019616, glysoja_020330, glysoja_020504, glysoja_020611, glysoja_020662, glysoja_020699, glysoja_021105, glysoja_021789, glysoja_021945, glysoja_022290, glysoja_022303, glysoja_022922, glysoja_023430, glysoja_024630, glysoja_024661, glysoja_024992, glysoja_025281, glysoja_026436, glysoja_026822, glysoja_027044, glysoja_027278, glysoja_027528,
glysoja_028627, glysoja_028810, glysoja_029056, glysoja_029060, glysoja_029065, glysoja_029670, glysoja_030815, glysoja_030861, glysoja_032309, glysoja_032339, glysoja_033536, glysoja_033621, glysoja_034437, glysoja_034486, glysoja_035067, glysoja_035160, glysoja_035690, glysoja_036372, glysoja_036408, glysoja_036695, glysoja_037557, glysoja_037747, glysoja_037811, glysoja_038058, glysoja_038721,
glysoja_038842, glysoja_039281, glysoja_040287, glysoja_040799, glysoja_040805, glysoja_041245, glysoja_041624, glysoja_041940, glysoja_042183, glysoja_042307, glysoja_042798, glysoja_043591, glysoja_045324, glysoja_045601, glysoja_046733, glysoja_047984, glysoja_047993, glysoja_048625, glysoja_049562, glysoja_050174, glysoja_050226, glysoja_050227
